Pathway: Cyanoamino acid metabolism - Candidatus Chromulinivorax destructor
KEGG pathway cdes00460
Organism: Candidatus Chromulinivorax destructor (Prokaryotes > Bacteria > Bacteria incertae sedis > Chromulinivorax)
Genes are placed on KEGG's reference pathway by orthology. The organism may not use every step.
Only part of this genome's gene assignments is listed here.
Class: Metabolism > Metabolism of other amino acids

[Reactions]
- Dhurrin => (S)-4-Hydroxymandelonitrile. Dhurrin + H2O <=> (S)-4-Hydroxymandelonitrile + beta-D-Glucose (R10035, EC 3.2.1.21). Catalysed by beta-glucosidase: C0J27_00930.
- Glycine <=> L-Serine. 5,10-Methylenetetrahydrofolate + Glycine + H2O <=> Tetrahydrofolate + L-Serine (R00945, EC 2.1.2.1). Catalysed by glycine hydroxymethyltransferase: glyA (C0J27_03190).
- Prunasin => Mandelonitrile. Prunasin + H2O <=> Mandelonitrile + D-Glucose (R02558, EC 3.2.1.21). Catalysed by beta-glucosidase: C0J27_00930.
- Amygdalin => Prunasin. Prunasin + D-Glucose <=> Amygdalin + H2O (R02985, EC 3.2.1.21). Catalysed by beta-glucosidase: C0J27_00930.
- Lotaustralin => (2R)-2-Hydroxy-2-methylbutanenitrile. Lotaustralin + H2O <=> (2R)-2-Hydroxy-2-methylbutanenitrile + beta-D-Glucose (R10039, EC 3.2.1.21). Catalysed by beta-glucosidase: C0J27_00930.
- Linamarin => Acetone cyanohydrin. Linamarin + H2O <=> Acetone cyanohydrin + beta-D-Glucose (R10040, EC 3.2.1.21). Catalysed by beta-glucosidase: C0J27_00930.
